Carbon fixation in photosynthetic organisms - Micromonospora cathayae
KEGG pathway mcay00710
Organism: Micromonospora cathayae (Prokaryotes > Bacteria > Actinomycetota > Micromonospora)
Genes are placed on KEGG's reference pathway by orthology. The organism may not use every step.
Only part of this genome's gene assignments is listed here.
Class: Metabolism > Energy metabolism

Reductive pentose phosphate cycle (Calvin cycle) (module M00165, partly present):
(1) CO2 + D-Ribulose 1,5-bisphosphate => 3-Phospho-D-glycerate. Reaction R00024.
(2) 3-Phospho-D-glycerate => 3-Phospho-D-glyceroyl phosphate. Reaction R01512.
(3) 3-Phospho-D-glyceroyl phosphate => D-Glyceraldehyde 3-phosphate. D-Glyceraldehyde 3-phosphate + Orthophosphate + NAD+ <=> 3-Phospho-D-glyceroyl phosphate + NADH + H+ (R01061, EC 1.2.1.12). Catalysed by glyceraldehyde 3-phosphate dehydrogenase (phosphorylating): gap (PVK37_27760).
(4) D-Glyceraldehyde 3-phosphate <=> Glycerone phosphate (R01015, EC 5.3.1.1). Catalysed by triosephosphate isomerase (TIM): tpiA (PVK37_27750).
(5) D-Glyceraldehyde 3-phosphate + Glycerone phosphate => D-Fructose 1,6-bisphosphate. D-Fructose 1,6-bisphosphate <=> Glycerone phosphate + D-Glyceraldehyde 3-phosphate (R01068, EC 4.1.2.13). Catalysed by fructose-bisphosphate aldolase, class II: fbaA (PVK37_06955).
(6) D-Fructose 1,6-bisphosphate => D-Fructose 6-phosphate. D-Fructose 1,6-bisphosphate + H2O <=> D-Fructose 6-phosphate + Orthophosphate (R00762, EC 3.1.3.11). Catalysed by fructose-1,6-bisphosphatase II: glpX (PVK37_10855).
(7) D-Fructose 6-phosphate + D-Glyceraldehyde 3-phosphate => D-Erythrose 4-phosphate + D-Xylulose 5-phosphate. Reaction R01067.
(8) D-Erythrose 4-phosphate + Glycerone phosphate => Sedoheptulose 1,7-bisphosphate. Sedoheptulose 1,7-bisphosphate <=> Glycerone phosphate + D-Erythrose 4-phosphate (R01829, EC 4.1.2.13). Catalysed by fructose-bisphosphate aldolase, class II: fbaA.
(9) From the product of step 7: D-Erythrose 4-phosphate + D-Fructose 6-phosphate => Sedoheptulose 7-phosphate + D-Glyceraldehyde 3-phosphate. Sedoheptulose 7-phosphate + D-Glyceraldehyde 3-phosphate <=> D-Erythrose 4-phosphate + D-Fructose 6-phosphate (R08575, EC 2.2.1.2). Catalysed by transaldolase: tal (PVK37_27720).
(10) From the product of step 8: Sedoheptulose 1,7-bisphosphate => Sedoheptulose 7-phosphate. Reaction R01845.
(11) Sedoheptulose 7-phosphate + D-Glyceraldehyde 3-phosphate => D-Ribose 5-phosphate + D-Xylulose 5-phosphate. Reaction R01641.
(12) D-Ribose 5-phosphate => D-Ribulose 5-phosphate. Reaction R01056.
(13) From the product of step 11: D-Xylulose 5-phosphate => D-Ribulose 5-phosphate. D-Ribulose 5-phosphate <=> D-Xylulose 5-phosphate (R01529, EC 5.1.3.1). Catalysed by ribulose-phosphate 3-epimerase: rpe (PVK37_17780).
(14) D-Ribulose 5-phosphate => D-Ribulose 1,5-bisphosphate. Reaction R01523.

C4-dicarboxylic acid cycle, NADP - malic enzyme type (module M00172, partly present):
(1) Phosphoenolpyruvate => Oxaloacetate. Orthophosphate + Oxaloacetate <=> H2O + Phosphoenolpyruvate + CO2 (R00345, EC 4.1.1.31). Catalysed by phosphoenolpyruvate carboxylase: ppc (PVK37_10905).
(2) Oxaloacetate => (S)-Malate. Reaction R00343.
(3) (S)-Malate <=> Pyruvate + CO2. Reaction R00216.
(4) Pyruvate => Phosphoenolpyruvate. ATP + Pyruvate + Orthophosphate <=> AMP + Phosphoenolpyruvate + Diphosphate (R00206, EC 2.7.9.1). Catalysed by pyruvate, orthophosphate dikinase: ppdK (PVK37_30745).
